Organism: Cudoniella acicularis. Proteins placed by automatic annotation (unreviewed entries).

Sub-pathway: CO(2) and NH(3) from urea (urease route)
Step 1 of 1: urease (EC 3.5.1.5). Genes: G7Y89_g6488 (A0A8H4RNR8)
  urea + 2 H2O + H(+) = hydrogencarbonate + 2 NH4(+) [RHEA:20557]

Pathway: urea degradation (nitrogen metabolism) in Cudoniella acicularis.
